# Amino sugar and nucleotide sugar metabolism - Polynucleobacter duraquae
KEGG pathway pdq00520
Organism: Polynucleobacter duraquae (Prokaryotes > Bacteria > Betaproteobacteria > Polynucleobacter)
Genes are placed on KEGG's reference pathway by orthology. The organism may not use every step.
Class: Metabolism > Glycan biosynthesis and metabolism

UDP-MurNAc biosynthesis, Fru-6P => UDP-MurNAc (module M00995, complete in this genome):
1) D-Fructose 6-phosphate => D-Glucosamine 6-phosphate. L-Glutamine + D-Fructose 6-phosphate <=> L-Glutamate + D-Glucosamine 6-phosphate (R00768, EC 2.6.1.16). Catalysed by glutamine---fructose-6-phosphate transaminase (isomerizing): CL55_00019760.
2) D-Glucosamine 6-phosphate <=> alpha-D-Glucosamine 1-phosphate. alpha-D-Glucosamine 1-phosphate <=> D-Glucosamine 6-phosphate (R02060, EC 5.4.2.10). Catalysed by phosphoglucosamine mutase: CL55_00007910.
3) alpha-D-Glucosamine 1-phosphate => N-Acetyl-alpha-D-glucosamine 1-phosphate. Acetyl-CoA + alpha-D-Glucosamine 1-phosphate <=> CoA + N-Acetyl-alpha-D-glucosamine 1-phosphate (R05332, EC 2.3.1.157). Catalysed by bifunctional UDP-N-acetylglucosamine pyrophosphorylase / glucosamine-1-phosphate N-acetyltransferase: CL55_00019770.
4) N-Acetyl-alpha-D-glucosamine 1-phosphate => UDP-N-acetyl-alpha-D-glucosamine. UTP + N-Acetyl-alpha-D-glucosamine 1-phosphate <=> Diphosphate + UDP-N-acetyl-alpha-D-glucosamine (R00416, EC 2.7.7.23). Catalysed by bifunctional UDP-N-acetylglucosamine pyrophosphorylase / glucosamine-1-phosphate N-acetyltransferase: CL55_00019770.
5) UDP-N-acetyl-alpha-D-glucosamine => UDP-N-acetyl-3-(1-carboxyvinyl)-D-glucosamine. Phosphoenolpyruvate + UDP-N-acetyl-alpha-D-glucosamine <=> UDP-N-acetyl-3-(1-carboxyvinyl)-D-glucosamine + Orthophosphate (R00660, EC 2.5.1.7). Catalysed by UDP-N-acetylglucosamine 1-carboxyvinyltransferase: CL55_00001030.
6) UDP-N-acetyl-3-(1-carboxyvinyl)-D-glucosamine => UDP-N-acetylmuramate. UDP-N-acetylmuramate + NAD+ <=> UDP-N-acetyl-3-(1-carboxyvinyl)-D-glucosamine + NADH + H+ (R03191, EC 1.3.1.98). Catalysed by UDP-N-acetylmuramate dehydrogenase: CL55_00002990. Alternatively: UDP-N-acetylmuramate + NADP+ <=> UDP-N-acetyl-3-(1-carboxyvinyl)-D-glucosamine + NADPH + H+ (R03192, EC 1.3.1.98). Catalysed by UDP-N-acetylmuramate dehydrogenase: CL55_00002990.

UDP-MurNAc biosynthesis, anhMurNAc => UDP-MurNAc (module M00996, complete in this genome):
1) 1,6-Anhydro-N-acetyl-beta-muramate => N-Acetylmuramic acid 6-phosphate. ATP + 1,6-Anhydro-N-acetyl-beta-muramate + H2O <=> ADP + N-Acetylmuramic acid 6-phosphate (R12755, EC 2.7.1.170). Catalysed by anhydro-N-acetylmuramic acid kinase: CL55_00018670.
2) N-Acetylmuramic acid 6-phosphate => N-Acetylmuramate. N-Acetylmuramic acid 6-phosphate + H2O <=> N-Acetylmuramate + Orthophosphate (R11785, EC 3.1.3.105). Catalysed by N-acetyl-D-muramate 6-phosphate phosphatase: CL55_00015890.
3) N-Acetylmuramate => N-Acetylmuramic acid alpha-1-phosphate. N-Acetylmuramate + ATP <=> N-Acetylmuramic acid alpha-1-phosphate + ADP (R11024, EC 2.7.1.221). Catalysed by N-acetylmuramate 1-kinase: CL55_00018560.
4) N-Acetylmuramic acid alpha-1-phosphate => UDP-N-acetylmuramate. N-Acetylmuramic acid alpha-1-phosphate + UTP <=> UDP-N-acetylmuramate + Diphosphate (R11025, EC 2.7.7.99). Catalysed by N-acetyl-alpha-D-muramate 1-phosphate uridylyltransferase: CL55_00018570.

GDP-Man biosynthesis, Fru-6P => GDP-Man (module M01000, complete in this genome):
1) D-Fructose 6-phosphate <=> D-Mannose 6-phosphate. D-Mannose 6-phosphate <=> D-Fructose 6-phosphate (R00772, EC 5.3.1.8). Catalysed by mannose-1-phosphate guanylyltransferase / mannose-6-phosphate isomerase: CL55_00003090.
2) D-Mannose 6-phosphate <=> D-Mannose 1-phosphate (R01818, EC 5.4.2.8). Catalysed by phosphomannomutase / phosphoglucomutase: CL55_00007120.
3) D-Mannose 1-phosphate <=> GDP-mannose. GTP + D-Mannose 1-phosphate <=> Diphosphate + GDP-mannose (R00885, EC 2.7.7.13). Catalysed by mannose-1-phosphate guanylyltransferase / mannose-6-phosphate isomerase: CL55_00003090.

UDP-Glc biosynthesis, Glc => UDP-Glc (module M00549, partly present):
1) alpha-D-Glucose => alpha-D-Glucose 6-phosphate. Reaction R01786 or R02189. No gene is listed for this step.
2) alpha-D-Glucose 6-phosphate <=> D-Glucose 1-phosphate. D-Glucose 1-phosphate <=> alpha-D-Glucose 6-phosphate (R00959, EC 5.4.2.2). Catalysed by phosphomannomutase / phosphoglucomutase: CL55_00007120.
3) D-Glucose 1-phosphate <=> UDP-glucose. UTP + D-Glucose 1-phosphate <=> Diphosphate + UDP-glucose (R00289, EC 2.7.7.9). Catalysed by UTP--glucose-1-phosphate uridylyltransferase: CL55_00017120.

Further reactions:
* UDP-glucose => UDP-glucuronate. UDP-glucose + H2O + 2 NAD+ <=> UDP-glucuronate + 2 NADH + 2 H+ (R00286, EC 1.1.1.22). Catalysed by UDPglucose 6-dehydrogenase: CL55_00015760.
* UDP-glucose <=> UDP-alpha-D-galactose (R00291, EC 5.1.3.2). Catalysed by UDP-glucose 4-epimerase: CL55_00002570.
* N-Acetyl-D-glucosamine => N-Acetyl-alpha-D-glucosamine 1-phosphate. N-Acetyl-D-glucosamine + ATP <=> N-Acetyl-alpha-D-glucosamine 1-phosphate + ADP (R08968, EC 2.7.1.162, 2.7.1.-). Catalysed by N-acetylmuramate 1-kinase: CL55_00018560.
* Chitobiose => N-Acetyl-D-glucosamine. Chitobiose + H2O <=> 2 N-Acetyl-D-glucosamine (R00022, EC 3.2.1.52). Catalysed by beta-N-acetylhexosaminidase: CL55_00015110.
* alpha-D-Glucose 6-phosphate <=> beta-D-Fructose 6-phosphate (R02740, EC 5.3.1.9). Catalysed by glucose-6-phosphate isomerase: CL55_00007130.
* alpha-D-Glucose 6-phosphate <=> D-Fructose 6-phosphate (R13199, EC 5.3.1.9). Catalysed by glucose-6-phosphate isomerase: CL55_00007130.
* D-Glucose 1-phosphate <=> CDP-glucose. CTP + D-Glucose 1-phosphate <=> Diphosphate + CDP-glucose (R00956, EC 2.7.7.33). Catalysed by glucose-1-phosphate cytidylyltransferase: CL55_00008910.
* D-Glucose 1-phosphate => dTDP-glucose. dTTP + D-Glucose 1-phosphate <=> Diphosphate + dTDP-glucose (R02328, EC 2.7.7.24). Catalysed by glucose-1-phosphate thymidylyltransferase: CL55_00002640.
* D-Mannose => D-Mannose 6-phosphate. Protein N(pi)-phospho-L-histidine + D-Mannose <=> Protein histidine + D-Mannose 6-phosphate (R02630, EC 2.7.1.191). Catalysed by mannose PTS system EIIA component: CL55_00019380.

Modules complete in this genome:
* UDP-GlcNAc biosynthesis, prokaryotes, Fru-6P => UDP-GlcNAc (M00909)
* UDP-MurNAc biosynthesis, Fru-6P => UDP-MurNAc (M00995)
* UDP-MurNAc biosynthesis, anhMurNAc => UDP-MurNAc (M00996)
* GDP-Man biosynthesis, Fru-6P => GDP-Man (M01000)
